L-lysine biosynthesis via DAP pathway in Pseudalgibacter alginicilyticus

Class: Amino-acid biosynthesis. Proteins placed by automatic annotation (unreviewed entries).

Sub-pathway: (S)-tetrahydrodipicolinate from L-aspartate
Step 1 of 4: aspartate kinase (EC 2.7.2.4). Genes: APS56_09505 (A0A0P0D340), APS56_11760 (A0A0P0D466)
  L-aspartate + ATP = 4-phospho-L-aspartate + ADP [RHEA:23776]
Step 1 of 4: aspartate kinase (EC 2.7.2.4); homoserine dehydrogenase (EC 1.1.1.3). Genes: APS56_03575 (A0A0P0D6F7), APS56_07430 (A0A0P0DAR2)
  L-aspartate + ATP = 4-phospho-L-aspartate + ADP [RHEA:23776]
  L-homoserine + NAD(+) = L-aspartate 4-semialdehyde + NADH + H(+) [RHEA:15757]
  L-homoserine + NADP(+) = L-aspartate 4-semialdehyde + NADPH + H(+) [RHEA:15761]
Step 2 of 4: aspartate-semialdehyde dehydrogenase (EC 1.2.1.11). Genes: asd (APS56_11240, A0A0P0CYG9)
  L-aspartate 4-semialdehyde + phosphate + NADP(+) = 4-phospho-L-aspartate + NADPH + H(+) [RHEA:24284]
Step 3 of 4: 4-hydroxy-tetrahydrodipicolinate synthase (EC 4.3.3.7). Genes: dapA (APS56_16370, A0A0P0D0W5)
  L-aspartate 4-semialdehyde + pyruvate = (2S,4S)-4-hydroxy-2,3,4,5-tetrahydrodipicolinate + H2O + H(+) [RHEA:34171]

Sub-pathway: DL-2,6-diaminopimelate from LL-2,6-diaminopimelate
Step 1 of 1: diaminopimelate epimerase (EC 5.1.1.7). Genes: dapF (APS56_16270, A0A0P0CQ84)
  (2S,6S)-2,6-diaminopimelate = meso-2,6-diaminopimelate [RHEA:15393]

Sub-pathway: L-lysine from DL-2,6-diaminopimelate
Step 1 of 1: diaminopimelate decarboxylase (EC 4.1.1.20). Genes: lysA (APS56_04275, A0A0P0CJ68)
  meso-2,6-diaminopimelate + H(+) = L-lysine + CO2 [RHEA:15101]
